Chromatin organisation > post-translational histone modification > histone deacetylation > HD1 histone deacetylase family > class-I histone deacetylase activities > SNL-HDA19 histone deacetylase complex
Sorghum bicolor, MapMan bin assignment (PLAZA 5.0)

Identifier: 12.3.2.1.1.2
Parent bin: Chromatin organisation > post-translational histone modification > histone deacetylation > HD1 histone deacetylase family > class-I histone deacetylase activities
Child terms with annotated genes: Chromatin organisation > post-translational histone modification > histone deacetylation > HD1 histone deacetylase family > class-I histone deacetylase activities > SNL-HDA19 histone deacetylase complex > deacetylase component HDA19 (3); Chromatin organisation > post-translational histone modification > histone deacetylation > HD1 histone deacetylase family > class-I histone deacetylase activities > SNL-HDA19 histone deacetylase complex > key scaffold component SNL (2); Chromatin organisation > post-translational histone modification > histone deacetylation > HD1 histone deacetylase family > class-I histone deacetylase activities > SNL-HDA19 histone deacetylase complex > associated component SAP18 (1); Chromatin organisation > post-translational histone modification > histone deacetylation > HD1 histone deacetylase family > class-I histone deacetylase activities > SNL-HDA19 histone deacetylase complex > associated component SAP30 (1); Chromatin organisation > post-translational histone modification > histone deacetylation > HD1 histone deacetylase family > class-I histone deacetylase activities > SNL-HDA19 histone deacetylase complex > associated component HDC1/Rxt3 (3)

Chromatin organisation > post-translational histone modification > histone deacetylation > HD1 histone deacetylase family > class-I histone deacetylase activities > SNL-HDA19 histone deacetylase complex > deacetylase component HDA19 (3):
- LOC8082952 (probable histone deacetylase 19)
- LOC8073075 (histone deacetylase 6)
- LOC8065038 (probable histone deacetylase 19)

Chromatin organisation > post-translational histone modification > histone deacetylation > HD1 histone deacetylase family > class-I histone deacetylase activities > SNL-HDA19 histone deacetylase complex > key scaffold component SNL (2):
- LOC8065349 (paired amphipathic helix protein Sin3-like 5)
- LOC8079088 (paired amphipathic helix protein Sin3-like 3)

Chromatin organisation > post-translational histone modification > histone deacetylation > HD1 histone deacetylase family > class-I histone deacetylase activities > SNL-HDA19 histone deacetylase complex > associated component SAP18 (1):
LOC8055038

Chromatin organisation > post-translational histone modification > histone deacetylation > HD1 histone deacetylase family > class-I histone deacetylase activities > SNL-HDA19 histone deacetylase complex > associated component SAP30 (1):
- LOC8077149 (uncharacterized LOC8077149)

Chromatin organisation > post-translational histone modification > histone deacetylation > HD1 histone deacetylase family > class-I histone deacetylase activities > SNL-HDA19 histone deacetylase complex > associated component HDC1/Rxt3 (3):
LOC8073511, LOC8081063, LOC8081559
